PDIA4: predicted functional interactions
Reactome functional interaction network. Organism: Homo sapiens.

- PDIA4 has a predicted functional interaction (classifier score) with AGR2 (0.89), BCAP31 (0.89), CALR (0.97), CALR3 (0.89), CANX (0.92), CCDC47 (0.90), DNAJB11 (0.95), DNAJC10 (0.89), DNAJC3 (0.93), ERN2 (0.93), ERO1A (0.94), ERO1B (0.89), ERP29 (0.91), ERP44 (0.93), FKBP2 (0.91), GSK3B (0.89), HSP90B1 (0.97), HSPA5 (0.97), HSPA8 (0.89), HSPE1 (0.89), HYOU1 (0.96), MSN (0.89), NUDC (0.88), OS9 (0.89), P4HB (0.96), PAFAH1B1 (0.89), PDIA3 (0.97), PDIA5 (0.95), PDIA6 (0.96), PPIB (0.96), SDF2L1 (0.96), SIL1 (0.91), TMED2 (0.93), TMX1 (0.93), TXNDC5 (0.93), UGGT1 (0.88), YWHAE (0.93).